# PCDHB7
Organism: Homo sapiens

Predicted complexes listed under this subunit:
- MST1R, PCDHB7 [hu.MAP3]
- AXL, MST1R, PCDHB7 [hu.MAP3]
- C2CD2L, AXL, MST1R, PCDHB16, PCDHB7 [hu.MAP3]